A KEGG organism pathway
Organism: Pseudomonas donghuensis (Prokaryotes > Bacteria > other Gammaproteobacteria > Pseudomonas)
The steps and any description are KEGG's general ones. This genome's genes are matched to them by orthology.

Reactions
* L-Tyrosine <=> 3-(4-Hydroxyphenyl)pyruvate. L-Tyrosine + 2-Oxoglutarate <=> 3-(4-Hydroxyphenyl)pyruvate + L-Glutamate (R00734, EC 2.6.1.1, 2.6.1.57, 2.6.1.9). Catalysed by aspartate aminotransferase: BV82_0795; histidinol-phosphate aminotransferase: BV82_0347; aromatic-amino-acid transaminase: BV82_3162, BV82_4042.
* Prephenate => 3-(4-Hydroxyphenyl)pyruvate. Prephenate + NAD+ <=> 3-(4-Hydroxyphenyl)pyruvate + CO2 + NADH + H+ (R01728, EC 1.3.1.12). Catalysed by cyclohexadieny/prephenate dehydrogenase / 3-phosphoshikimate 1-carboxyvinyltransferase: BV82_4177.

The pathway described above: Novobiocin biosynthesis - Pseudomonas donghuensis
KEGG pathway pdw00401
Class: Metabolism > Biosynthesis of other secondary metabolites
